Organism: Solanum tuberosum
Source: MapMan bin assignment (Mercator4 v7, UniTato)

Genes assigned to this bin (2):
- Soltu.DM.01G001640
- Soltu.DM.12G000150

MapMan bin: Multi-process regulation > TOR (Target Of Rapamycin) signalling > TOR kinase substrates > TOR-dependent regulatory protein *(TAP46) of protein phosphatase complex
Identifier: 27.10.2.3
Parent bin: Multi-process regulation > TOR (Target Of Rapamycin) signalling > TOR kinase substrates
